Phosphatidylcholine biosynthesis in Komagataella phaffii GS115

Class: Phospholipid metabolism. Proteins placed by automatic annotation (unreviewed entries).

Member: phosphatidyl-N-methylethanolamine N-methyltransferase (EC 2.1.1.71). Genes: PAS_chr3_0859 (C4R5S7)
  a 1,2-diacyl-sn-glycero-3-phospho-N-methylethanolamine + S-adenosyl-L-methionine = a 1,2-diacyl-sn-glycero-3-phospho-N,N-dimethylethanolamine + S-adenosyl-L-homocysteine + H(+) [RHEA:32735]
  a 1,2-diacyl-sn-glycero-3-phospho-N,N-dimethylethanolamine + S-adenosyl-L-methionine = a 1,2-diacyl-sn-glycero-3-phosphocholine + S-adenosyl-L-homocysteine + H(+) [RHEA:32739]
